L-arginine biosynthesis in Anaerocolumna aminovalerica

Class: Amino-acid biosynthesis. Proteins placed by automatic annotation (unreviewed entries).

Sub-pathway: N(2)-acetyl-L-ornithine from L-glutamate
Step 1 of 4: amino-acid N-acetyltransferase (EC 2.3.1.1); glutamate N-acetyltransferase (EC 2.3.1.35). Genes: argJ (SAMN04489757_1114, A0A1I5EUI3)
  L-glutamate + acetyl-CoA = N-acetyl-L-glutamate + CoA + H(+) [RHEA:24292]
  N(2)-acetyl-L-ornithine + L-glutamate = N-acetyl-L-glutamate + L-ornithine [RHEA:15349]
Step 2 of 4: acetylglutamate kinase (EC 2.7.2.8). Genes: argB (SAMN04489757_1113, A0A1I5EUU4)
  N-acetyl-L-glutamate + ATP = N-acetyl-L-glutamyl 5-phosphate + ADP [RHEA:14629]
Step 3 of 4: N-acetyl-gamma-glutamyl-phosphate reductase (EC 1.2.1.38). Genes: argC (SAMN04489757_1115, A0A1I5EUL0)
  N-acetyl-L-glutamate 5-semialdehyde + phosphate + NADP(+) = N-acetyl-L-glutamyl 5-phosphate + NADPH + H(+) [RHEA:21588]
Step 4 of 4: acetylornithine transaminase (EC 2.6.1.11). Genes: argD (SAMN04489757_1112, A0A1I5EUM0)
  N(2)-acetyl-L-ornithine + 2-oxoglutarate = N-acetyl-L-glutamate 5-semialdehyde + L-glutamate [RHEA:18049]

Sub-pathway: carbamoyl phosphate from bicarbonate
Step 1 of 1: carbamoyl-phosphate synthase (glutamine-hydrolyzing) (EC 6.3.5.5). Genes: carA (SAMN04489757_11067, A0A1I5EQX9)
  hydrogencarbonate + L-glutamine + 2 ATP + H2O = carbamoyl phosphate + L-glutamate + 2 ADP + phosphate + 2 H(+) [RHEA:18633]
  L-glutamine + H2O = L-glutamate + NH4(+) [RHEA:15889]
Step 1 of 1: carbamoyl-phosphate synthase (glutamine-hydrolyzing) (EC 6.3.5.5); carbamoyl-phosphate synthase (ammonia) (EC 6.3.4.16). Genes: carB (SAMN04489757_11068, A0A1I5EPW3)
  hydrogencarbonate + L-glutamine + 2 ATP + H2O = carbamoyl phosphate + L-glutamate + 2 ADP + phosphate + 2 H(+) [RHEA:18633]
  hydrogencarbonate + NH4(+) + 2 ATP = carbamoyl phosphate + 2 ADP + phosphate + 2 H(+) [RHEA:18029]

Sub-pathway: L-arginine from L-ornithine and carbamoyl phosphate
Step 2 of 3: argininosuccinate synthase (EC 6.3.4.5). Genes: argG (SAMN04489757_1119, A0A1I5EV38)
  L-citrulline + L-aspartate + ATP = 2-(N(omega)-L-arginino)succinate + AMP + diphosphate + H(+) [RHEA:10932]
Step 3 of 3: argininosuccinate lyase (EC 4.3.2.1). Genes: argH (SAMN04489757_10413, A0A1I5CU33), argH (SAMN04489757_14128, A0A1I5I9J1)
  2-(N(omega)-L-arginino)succinate = fumarate + L-arginine [RHEA:24020]

Not placed at a step:
Other members. Genes: argR (SAMN04489757_11171, A0A1I5EZG8)
